A KEGG organism pathway
Organism: Hydrogenovibrio thermophilus (Prokaryotes > Bacteria > other Gammaproteobacteria > Hydrogenovibrio)
Projected from a reference pathway through KEGG orthologs, so not all of it need apply to this organism.

## Interactions and regulation (reference wiring, genes placed by orthology)
- Key: -> activation, -| inhibition, => induced expression, =| repressed expression, --- binding, -+- dissociation, ..> indirect effect, -/- lost interaction, ... state change.
- Orthophosphate is linked to the complex of pstB + pstA + EPV75_03305 [pstC] + pstS (relation type not given)
- Nitrate/Nitrite/Cyanate is linked to the complex of EPV75_04770 [nrtC]/EPV75_11465 [nrtC] + ntrB/EPV75_04765 [nrtB] + EPV75_04760 [nrtA]/EPV75_11475 [nrtA] (relation type not given)
- Spermidine/Putrescine is linked to the complex of EPV75_09770 [potA] + EPV75_09765 [potB] + EPV75_09760 [potC] + EPV75_09775 [potD] (relation type not given)
- Fe3+ is linked to the complex of EPV75_03810 [afuC] + EPV75_03800 [afuB] + EPV75_03805 [afuA] (relation type not given)
- Molybdate is linked to the complex of modC + modB + modA/EPV75_00635 [modA] (relation type not given)
- Lipoprotein is linked to the complex of lolD + EPV75_06445 [lolC_E_F] (relation type not given)
- Lipopolysaccharide is linked to the complex of lptB + lptG + lptF (relation type not given)
- Phospholipid is linked to the complex of EPV75_05540 [mlaF] + mlaE + EPV75_05555 [mlaC] + mlaD + EPV75_05560 [mlaB] (relation type not given)
- Adenosine/Inosine/Uridine is linked to the complex of EPV75_09905 [bmpA] + EPV75_09890 [nupC] + EPV75_09880 [nupA] + EPV75_09885 [nupB] (relation type not given)
- Zinc cation is linked to the complex of EPV75_03530 [znuC] + EPV75_03525 [znuB] + EPV75_03535 [znuA] (relation type not given)
- Zinc cation/Manganese/Fe2+ is linked to the complex of EPV75_11800 [troB] + EPV75_11790 [troD] + EPV75_11795 [troC] + EPV75_11805 [troA] (relation type not given)

## Genes
- EPV75_04760: nitrate ABC transporter substrate-binding protein [K15576]
- EPV75_11475: twin-arginine translocation signal domain-containing protein [K15576]
- EPV75_04765: ABC transporter permease [K15577]
- ntrB (EPV75_11470): nitrate ABC transporter, permease protein [K15577]
- EPV75_04770: ABC transporter ATP-binding protein [K15578; EC 7.3.2.4]
- EPV75_11465: ABC transporter ATP-binding protein [K15578; EC 7.3.2.4]
- EPV75_00635: ABC transporter substrate-binding protein [K02020]
- modA (EPV75_10615): molybdate ABC transporter substrate-binding protein [K02020]
- modB (EPV75_10610): molybdate ABC transporter permease subunit [K02018]
- modC (EPV75_10605): molybdenum ABC transporter ATP-binding protein [K02017; EC 7.3.2.5]
- EPV75_03805: extracellular solute-binding protein [K02012]
- EPV75_03800: iron ABC transporter permease [K02011]
- EPV75_03810: ABC transporter ATP-binding protein [K02010; EC 7.2.2.7]
- EPV75_09775: twin-arginine translocation signal domain-containing protein [K11069]
- EPV75_09760: ABC transporter permease [K11070]
- EPV75_09765: ABC transporter permease [K11071]
- EPV75_09770: ABC transporter ATP-binding protein [K11072; EC 7.6.2.11]
- EPV75_05555: ABC transporter substrate-binding protein [K07323]
- mlaD (EPV75_05550): outer membrane lipid asymmetry maintenance protein MlaD [K02067]
- mlaE (EPV75_05545): lipid asymmetry maintenance ABC transporter permease subunit MlaE [K02066]
- EPV75_05560: STAS domain-containing protein [K07122]
- EPV75_05540: ATP-binding cassette domain-containing protein [K02065]
- EPV75_09905: BMP family ABC transporter substrate-binding protein [K07335]
- EPV75_09885: ABC transporter permease [K23535]
- EPV75_09890: ABC transporter permease [K23536]
- EPV75_09880: ABC transporter ATP-binding protein [K23537]
- pstS (EPV75_03340): phosphate ABC transporter substrate-binding protein PstS family protein [K02040]
- EPV75_03305: ABC transporter permease subunit [K02037]
- pstA (EPV75_03310): phosphate ABC transporter permease PstA [K02038]
- pstB (EPV75_03315): phosphate ABC transporter ATP-binding protein [K02036; EC 7.3.2.1]
- EPV75_03535: hypothetical protein [K09815]
- EPV75_03525: hypothetical protein [K09816]
- EPV75_03530: ATP-binding cassette domain-containing protein [K09817; EC 7.2.2.20]
- EPV75_11805: manganese transporter [K11707]
- EPV75_11795: zinc ABC transporter permease [K11708]
- EPV75_11790: metal ABC transporter permease [K11709]
- EPV75_11800: metal ABC transporter ATP-binding protein [K11710; EC 7.2.2.5]
- EPV75_06445: lipoprotein-releasing ABC transporter permease subunit [K09808]
- lolD (EPV75_06450): lipoprotein-releasing ABC transporter ATP-binding protein LolD [K09810; EC 7.6.2.-]
- lptF (EPV75_09375): LPS export ABC transporter permease LptF [K07091]
- lptG (EPV75_09370): LPS export ABC transporter permease LptG [K11720]
- lptB (EPV75_05510): LPS export ABC transporter ATP-binding protein [K06861; EC 7.5.2.5]
- msbA (EPV75_08170): lipid A export permease/ATP-binding protein MsbA [K11085; EC 7.5.2.6]
- EPV75_01580: type I secretion system permease/ATPase [K12541]

## Compounds on the reference map, across all species
Orthophosphate; L-Glutamate; D-Glucose; Heme; Manganese; Glycine; Zinc cation; L-Alanine; L-Lysine; L-Aspartate; Glutathione; Sulfate; L-Arginine; L-Glutamine; L-Serine; Copper; L-Ornithine; L-Phenylalanine; Urea; Nitrite; Sucrose; sn-Glycerol 3-phosphate; D-Fructose; Oligopeptide; Dipeptide; Choline; Glycerol; Biotin; D-Ribose; L-Leucine; Putrescine; L-Histidine; myo-Inositol; N-Acetyl-D-glucosamine; L-Proline; L-Amino acid; D-Mannose; Cobalt ion; D-Xylose; L-Valine; Cellobiose; L-Threonine; Maltose; Adenosine; Lactose; Nitrate; Taurine; Riboflavin; L-Arabinose; HCO3-; Nickel; Inosine; Uridine; Spermidine; Thiosulfate; Deoxyguanosine; D-Galacturonate; Lipopolysaccharide; Thiamine; Xylitol; Guanosine; Mannitol; L-Isoleucine; 5-Aminolevulinate; Pectate; Cytidine; Carnitine; L-Cystine; Raffinose; Erythritol; Deoxyuridine; Deoxyadenosine; Betaine; D-Sorbitol; D-Methionine; Phospholipid; Deoxycytidine; Choline sulfate; Cyclomaltodextrin; alpha,alpha-Trehalose; Orthophosphoric monoester; Hydroxyproline; Inositol 1-phosphate; 4-Trimethylammoniobutanoate; 4-Amino-5-hydroxymethyl-2-methylpyrimidine; Sodium cation; Cyanate; D-Allose; Phthalate; Xylobiose; Bacitracin; Chitobiose; Nopaline; D-Rhamnose; Xanthosine; Lipoprotein; Maltotriose; Maltodextrin; Oleandomycin; Isomaltotriose; Digalacturonate; 2-Aminoethylphosphonate; Galactose oligosaccharide; Methyl beta-D-galactoside; (E)-4-(Trimethylammonio)but-2-enoate; Octopine; Ciprofloxacin; Melibiose; Deoxyinosine; Vitamin B12; Fe(III)hydroxamate; Fe(III)dicitrate; Fe-enterobactin; Molybdate; Norfloxacin; Capsular polysaccharide; Lipo-oligosaccharide; Teichoic acid; Hemine; Sparfloxacin; Moxifloxacin; Polymyxin B; Colistin sulfate; Fe2+; Fe3+; Alkanesulfonate; Coelichelin; AI-2; Mannopine; Nickel(2+); N-Formyl-4-amino-5-aminomethyl-2-methylpyrimidine; alpha-1,5-L-Arabinobiose; alpha-1,5-L-Arabinotriose; alpha-1,5-L-Arabinotetraose; Aldotetraouronic acid; Tungstate; D-Galactofuranose; S-Methyl-L-cysteine; Maltotetraose

The pathway described above: ABC transporters - Hydrogenovibrio thermophilus
KEGG pathway htr02010
Class: Environmental Information Processing > Membrane transport

The ATP-binding cassette (ABC) transporters form one of the largest known protein families, and are widespread in bacteria, archaea, and eukaryotes. They couple ATP hydrolysis to active transport of a wide variety of substrates such as ions, sugars, lipids, sterols, peptides, proteins, and drugs. The structure of a prokaryotic ABC transporter usually consists of three components; typically two integral membrane proteins each having six transmembrane segments, two peripheral proteins that bind and hydrolyze ATP, and a periplasmic (or lipoprotein) substrate-binding protein. Many of the genes for the three components form operons as in fact observed in many bacterial and archaeal genomes. On the other hand, in a typical eukaryotic ABC transporter, the membrane spanning protein and the ATP-binding protein are fused, forming a multi-domain protein with the membrane-spanning domain (MSD) and the nucleotide-binding domain (NBD).
